Glycolysis / Gluconeogenesis - Bacteroides difficilis
KEGG pathway bds00010
Organism: Bacteroides difficilis (Prokaryotes > Bacteria > Bacteroidota > Bacteroides)
Projected from a reference pathway through KEGG orthologs, so not all of it need apply to this organism.
Only part of this genome's gene assignments is listed here.
Class: Metabolism > Carbohydrate metabolism

Glycolysis (Embden-Meyerhof pathway), glucose => pyruvate (module M00001, complete in this genome):
1. alpha-D-Glucose => alpha-D-Glucose 6-phosphate. Reaction R01786 or R02189 or R09085.
2. alpha-D-Glucose 6-phosphate <=> D-Fructose 6-phosphate (R13199, EC 5.3.1.9). Catalysed by glucose-6-phosphate isomerase: ACNOGP_21875.
3. D-Fructose 6-phosphate => D-Fructose 1,6-bisphosphate. ATP + D-Fructose 6-phosphate <=> ADP + D-Fructose 1,6-bisphosphate (R00756, EC 2.7.1.11). Catalysed by 6-phosphofructokinase 1: pfkA (ACNOGP_21465); ATP-dependent phosphofructokinase / diphosphate-dependent phosphofructokinase: ACNOGP_03250.
4. D-Fructose 1,6-bisphosphate <=> Glycerone phosphate + D-Glyceraldehyde 3-phosphate. Reaction R01068.
5. Glycerone phosphate <=> D-Glyceraldehyde 3-phosphate. D-Glyceraldehyde 3-phosphate <=> Glycerone phosphate (R01015, EC 5.3.1.1). Catalysed by triosephosphate isomerase (TIM): tpiA (ACNOGP_07715).
6. D-Glyceraldehyde 3-phosphate <=> 3-Phospho-D-glyceroyl phosphate. D-Glyceraldehyde 3-phosphate + Orthophosphate + NAD+ <=> 3-Phospho-D-glyceroyl phosphate + NADH + H+ (R01061, EC 1.2.1.12). Catalysed by glyceraldehyde 3-phosphate dehydrogenase (phosphorylating): gap (ACNOGP_08955).
7. 3-Phospho-D-glyceroyl phosphate <=> 3-Phospho-D-glycerate. Reaction R01512.
8. 3-Phospho-D-glycerate <=> 2-Phospho-D-glycerate. 2-Phospho-D-glycerate <=> 3-Phospho-D-glycerate (R01518, EC 5.4.2.11, 5.4.2.12). Catalysed by 2,3-bisphosphoglycerate-dependent phosphoglycerate mutase: gpmA (ACNOGP_19975); 2,3-bisphosphoglycerate-independent phosphoglycerate mutase: gpmI (ACNOGP_02895).
9. 2-Phospho-D-glycerate <=> Phosphoenolpyruvate. 2-Phospho-D-glycerate <=> Phosphoenolpyruvate + H2O (R00658, EC 4.2.1.11). Catalysed by enolase 1/2/3: eno (ACNOGP_19845).
10. Phosphoenolpyruvate => Pyruvate. ATP + Pyruvate <=> ADP + Phosphoenolpyruvate (R00200, EC 2.7.1.40). Catalysed by pyruvate kinase: pyk (ACNOGP_05480).

Further reactions:
* Oxaloacetate => Phosphoenolpyruvate. ATP + Oxaloacetate <=> ADP + Phosphoenolpyruvate + CO2 (R00341, EC 4.1.1.49). Catalysed by phosphoenolpyruvate carboxykinase (ATP): pckA (ACNOGP_06440).
* Pyruvate <=> Acetyl-CoA. 2 Reduced ferredoxin + Acetyl-CoA + CO2 + 2 H+ <=> 2 Oxidized ferredoxin + Pyruvate + CoA (R01196, EC 1.2.7.1). Catalysed by pyruvate-ferredoxin/flavodoxin oxidoreductase: nifJ (ACNOGP_20265).
* Enzyme N6-(dihydrolipoyl)lysine <=> Enzyme N6-(lipoyl)lysine. Enzyme N6-(dihydrolipoyl)lysine + NAD+ <=> Enzyme N6-(lipoyl)lysine + NADH + H+ (R07618, EC 1.8.1.4). Catalysed by dihydrolipoyl dehydrogenase: lpdA (ACNOGP_04080), lpdA (ACNOGP_18765).
* alpha-D-Glucose 6-phosphate <=> beta-D-Glucose 6-phosphate (R02739, EC 5.3.1.9). Catalysed by glucose-6-phosphate isomerase: ACNOGP_21875.
* alpha-D-Glucose 6-phosphate <=> beta-D-Fructose 6-phosphate (R02740, EC 5.3.1.9). Catalysed by glucose-6-phosphate isomerase: ACNOGP_21875.
* D-Fructose 6-phosphate <=> D-Fructose 1,6-bisphosphate. Diphosphate + D-Fructose 6-phosphate <=> Orthophosphate + D-Fructose 1,6-bisphosphate (R00764, EC 2.7.1.90). Catalysed by ATP-dependent phosphofructokinase / diphosphate-dependent phosphofructokinase: ACNOGP_03250.
* Pyruvate <=> Phosphoenolpyruvate. ATP + Pyruvate + Orthophosphate <=> AMP + Phosphoenolpyruvate + Diphosphate (R00206, EC 2.7.9.1). Catalysed by pyruvate, orthophosphate dikinase: ppdK (ACNOGP_13740).

Modules complete in this genome:
* Glycolysis, core module involving three-carbon compounds (M00002)
* Gluconeogenesis, oxaloacetate => fructose-6P (M00003)
* Glycolysis (Embden-Meyerhof pathway), glucose => pyruvate (M00001)
* Pyruvate oxidation, pyruvate => acetyl-CoA (M00307)
